Organism: Salvia bowleyana
Source: MapMan bin assignment (PLAZA 5.0)

Genes assigned to this bin (1):
- SalBow1G0101

MapMan bin: Cytoskeleton organisation > nuclear dynamics > nuclear movement > myosin-SUN-WIP adaptor (WIT)
Identifier: 20.4.2.2
Parent bin: Cytoskeleton organisation > nuclear dynamics > nuclear movement
